Organism: Bacillus solimangrovi. Proteins placed by automatic annotation (unreviewed entries).

Sub-pathway: 4-methyl-5-(2-phosphoethyl)-thiazole from 5-(2-hydroxyethyl)-4-methylthiazole
Step 1 of 1: hydroxyethylthiazole kinase (EC 2.7.1.50). Genes: thiM (BFG57_05415, A0A1E5LB44)
  5-(2-hydroxyethyl)-4-methylthiazole + ATP = 4-methyl-5-(2-phosphooxyethyl)-thiazole + ADP + H(+) [RHEA:24212]

Sub-pathway: thiamine phosphate from 4-amino-2-methyl-5-diphosphomethylpyrimidine and 4-methyl-5-(2-phosphoethyl)-thiazole
Step 1 of 1: thiamine phosphate synthase (EC 2.5.1.3). Genes: thiE (BFG57_05420, A0A1E5LB53)
  2-[(2R,5Z)-2-carboxy-4-methylthiazol-5(2H)-ylidene]ethyl phosphate + 4-amino-2-methyl-5-(diphosphooxymethyl)pyrimidine + 2 H(+) = thiamine phosphate + CO2 + diphosphate [RHEA:47844]
  2-(2-carboxy-4-methylthiazol-5-yl)ethyl phosphate + 4-amino-2-methyl-5-(diphosphooxymethyl)pyrimidine + 2 H(+) = thiamine phosphate + CO2 + diphosphate [RHEA:47848]
  4-methyl-5-(2-phosphooxyethyl)-thiazole + 4-amino-2-methyl-5-(diphosphooxymethyl)pyrimidine + H(+) = thiamine phosphate + diphosphate [RHEA:22328]

Not placed at a step:
Member: glycine oxidase (EC 1.4.3.19). Genes: BFG57_14370 (A0A1E5LFV9)
  glycine + O2 + H2O = glyoxylate + H2O2 + NH4(+) [RHEA:11532]
Member: tRNA uracil 4-sulfurtransferase (EC 2.8.1.4). Genes: thiI (BFG57_03480, A0A1E5LCK4)
  [ThiI sulfur-carrier protein]-S-sulfanyl-L-cysteine + a uridine in tRNA + 2 reduced [2Fe-2S]-[ferredoxin] + ATP + H(+) = [ThiI sulfur-carrier protein]-L-cysteine + a 4-thiouridine in tRNA + 2 oxidized [2Fe-2S]-[ferredoxin] + AMP + diphosphate [RHEA:24176]
  [ThiS sulfur-carrier protein]-C-terminal Gly-Gly-AMP + S-sulfanyl-L-cysteinyl-[cysteine desulfurase] + AH2 = [ThiS sulfur-carrier protein]-C-terminal-Gly-aminoethanethioate + L-cysteinyl-[cysteine desulfurase] + A + AMP + 2 H(+) [RHEA:43340]
Member: phosphomethylpyrimidine synthase (EC 4.1.99.17). Genes: thiC (BFG57_15375, A0A1E5LEL4)
  5-amino-1-(5-phospho-beta-D-ribosyl)imidazole + S-adenosyl-L-methionine = 4-amino-2-methyl-5-(phosphooxymethyl)pyrimidine + CO + 5'-deoxyadenosine + formate + L-methionine + 3 H(+) [RHEA:24840]
Member: thiazole synthase (EC 2.8.1.10). Genes: thiG (BFG57_14380, A0A1E5LFU0)
  [ThiS sulfur-carrier protein]-C-terminal-Gly-aminoethanethioate + 2-iminoacetate + 1-deoxy-D-xylulose 5-phosphate = [ThiS sulfur-carrier protein]-C-terminal Gly-Gly + 2-[(2R,5Z)-2-carboxy-4-methylthiazol-5(2H)-ylidene]ethyl phosphate + 2 H2O + H(+) [RHEA:26297]

Pathway: thiamine diphosphate biosynthesis (cofactor biosynthesis) in Bacillus solimangrovi.
